Organism: Occultella aeris. Proteins placed by automatic annotation (unreviewed entries).

Other members. Genes: acuC (HALOF300_02585, A0A7M4DKC2)

Pathway: acetoin degradation (ketone degradation) in Occultella aeris.
